A KEGG organism pathway
Organism: Endosymbiont 'TC1' of Trimyema compressum (Prokaryotes > Bacteria > other Bacillota > unclassified Bacillota)
Derived from the reference map by orthology, which does not show that the pathway is active here.
Only part of this genome's gene assignments is listed here.

Reaction sequence 1
Step 1: Acetyl-[acyl-carrier protein] + Malonyl-[acyl-carrier protein] => Acetoacetyl-[acp]. Acetyl-[acyl-carrier protein] + Malonyl-[acyl-carrier protein] <=> Acetoacetyl-[acp] + CO2 + Acyl-carrier protein (R04355, EC 2.3.1.179). Catalysed by 3-oxoacyl-[acyl-carrier-protein] synthase II: AZF37_09085.
Step 2: Acetoacetyl-[acp] <=> (3R)-3-Hydroxybutanoyl-[acyl-carrier protein]. (3R)-3-Hydroxybutanoyl-[acyl-carrier protein] + NADP+ <=> Acetoacetyl-[acp] + NADPH + H+ (R04533, EC 1.1.1.100). Catalysed by 3-oxoacyl-[acyl-carrier protein] reductase: AZF37_00395, AZF37_01270, AZF37_09090.
Step 3: (3R)-3-Hydroxybutanoyl-[acyl-carrier protein] <=> But-2-enoyl-[acyl-carrier protein]. (3R)-3-Hydroxybutanoyl-[acyl-carrier protein] <=> But-2-enoyl-[acyl-carrier protein] + H2O (R04428, EC 4.2.1.59). Catalysed by 3-hydroxyacyl-[acyl-carrier-protein] dehydratase: AZF37_09080.
Step 4: But-2-enoyl-[acyl-carrier protein] <=> Butyryl-[acp]. Butyryl-[acp] + NAD+ <=> But-2-enoyl-[acyl-carrier protein] + NADH + H+ (R04429, EC 1.3.1.9). Catalysed by enoyl-[acyl-carrier protein] reductase II: AZF37_09100.
Step 5: Butyryl-[acp] + Malonyl-[acyl-carrier protein] => 3-Oxohexanoyl-[acp]. Butyryl-[acp] + Malonyl-[acyl-carrier protein] <=> 3-Oxohexanoyl-[acp] + CO2 + Acyl-carrier protein (R04952, EC 2.3.1.179). Catalysed by 3-oxoacyl-[acyl-carrier-protein] synthase II: AZF37_09085.
Step 6: 3-Oxohexanoyl-[acp] <=> (3R)-3-Hydroxyhexanoyl-[acyl-carrier protein]. (3R)-3-Hydroxyhexanoyl-[acyl-carrier protein] + NADP+ <=> 3-Oxohexanoyl-[acp] + NADPH + H+ (R04953, EC 1.1.1.100). Catalysed by 3-oxoacyl-[acyl-carrier protein] reductase: AZF37_00395, AZF37_01270, AZF37_09090.
Step 7: (3R)-3-Hydroxyhexanoyl-[acyl-carrier protein] <=> trans-Hex-2-enoyl-[acp]. (3R)-3-Hydroxyhexanoyl-[acyl-carrier protein] <=> trans-Hex-2-enoyl-[acp] + H2O (R04954, EC 4.2.1.59). Catalysed by 3-hydroxyacyl-[acyl-carrier-protein] dehydratase: AZF37_09080.
Step 8: trans-Hex-2-enoyl-[acp] <=> Hexanoyl-[acp]. Hexanoyl-[acp] + NAD+ <=> trans-Hex-2-enoyl-[acp] + NADH + H+ (R04955, EC 1.3.1.9). Catalysed by enoyl-[acyl-carrier protein] reductase II: AZF37_09100.
Step 9: Hexanoyl-[acp] + Malonyl-[acyl-carrier protein] => 3-Oxooctanoyl-[acp]. Hexanoyl-[acp] + Malonyl-[acyl-carrier protein] <=> 3-Oxooctanoyl-[acp] + CO2 + Acyl-carrier protein (R04957, EC 2.3.1.179). Catalysed by 3-oxoacyl-[acyl-carrier-protein] synthase II: AZF37_09085.
Step 10: 3-Oxooctanoyl-[acp] <=> (3R)-3-Hydroxyoctanoyl-[acyl-carrier protein]. (3R)-3-Hydroxyoctanoyl-[acyl-carrier protein] + NADP+ <=> 3-Oxooctanoyl-[acp] + NADPH + H+ (R04536, EC 1.1.1.100). Catalysed by 3-oxoacyl-[acyl-carrier protein] reductase: AZF37_00395, AZF37_01270, AZF37_09090.
Step 11: (3R)-3-Hydroxyoctanoyl-[acyl-carrier protein] <=> trans-Oct-2-enoyl-[acp]. (3R)-3-Hydroxyoctanoyl-[acyl-carrier protein] <=> trans-Oct-2-enoyl-[acp] + H2O (R04537, EC 4.2.1.59). Catalysed by 3-hydroxyacyl-[acyl-carrier-protein] dehydratase: AZF37_09080.
Step 12: trans-Oct-2-enoyl-[acp] <=> Octanoyl-[acp]. Octanoyl-[acp] + NAD+ <=> trans-Oct-2-enoyl-[acp] + NADH + H+ (R04958, EC 1.3.1.9). Catalysed by enoyl-[acyl-carrier protein] reductase II: AZF37_09100.
Step 13: Octanoyl-[acp] + Malonyl-[acyl-carrier protein] => 3-Oxodecanoyl-[acp]. Octanoyl-[acp] + Malonyl-[acyl-carrier protein] <=> 3-Oxodecanoyl-[acp] + CO2 + Acyl-carrier protein (R04960, EC 2.3.1.179). Catalysed by 3-oxoacyl-[acyl-carrier-protein] synthase II: AZF37_09085.
Step 14: 3-Oxodecanoyl-[acp] <=> (3R)-3-Hydroxydecanoyl-[acyl-carrier protein]. (3R)-3-Hydroxydecanoyl-[acyl-carrier protein] + NADP+ <=> 3-Oxodecanoyl-[acp] + NADPH (R04534, EC 1.1.1.100). Catalysed by 3-oxoacyl-[acyl-carrier protein] reductase: AZF37_00395, AZF37_01270, AZF37_09090.
Step 15: (3R)-3-Hydroxydecanoyl-[acyl-carrier protein] <=> trans-Dec-2-enoyl-[acp]. (3R)-3-Hydroxydecanoyl-[acyl-carrier protein] <=> trans-Dec-2-enoyl-[acp] + H2O (R04535, EC 4.2.1.59). Catalysed by 3-hydroxyacyl-[acyl-carrier-protein] dehydratase: AZF37_09080.
Step 16: trans-Dec-2-enoyl-[acp] <=> Decanoyl-[acp]. Decanoyl-[acp] + NAD+ <=> trans-Dec-2-enoyl-[acp] + NADH + H+ (R04961, EC 1.3.1.9). Catalysed by enoyl-[acyl-carrier protein] reductase II: AZF37_09100.
Step 17: Decanoyl-[acp] + Malonyl-[acyl-carrier protein] => 3-Oxododecanoyl-[acp]. Decanoyl-[acp] + Malonyl-[acyl-carrier protein] <=> 3-Oxododecanoyl-[acp] + CO2 + Acyl-carrier protein (R04963, EC 2.3.1.179). Catalysed by 3-oxoacyl-[acyl-carrier-protein] synthase II: AZF37_09085.
Step 18: 3-Oxododecanoyl-[acp] <=> (3R)-3-Hydroxydodecanoyl-[acyl-carrier protein]. (3R)-3-Hydroxydodecanoyl-[acyl-carrier protein] + NADP+ <=> 3-Oxododecanoyl-[acp] + NADPH + H+ (R04964, EC 1.1.1.100). Catalysed by 3-oxoacyl-[acyl-carrier protein] reductase: AZF37_00395, AZF37_01270, AZF37_09090.
Step 19: (3R)-3-Hydroxydodecanoyl-[acyl-carrier protein] <=> trans-Dodec-2-enoyl-[acp]. (3R)-3-Hydroxydodecanoyl-[acyl-carrier protein] <=> trans-Dodec-2-enoyl-[acp] + H2O (R04965, EC 4.2.1.59). Catalysed by 3-hydroxyacyl-[acyl-carrier-protein] dehydratase: AZF37_09080.
Step 20: trans-Dodec-2-enoyl-[acp] <=> Dodecanoyl-[acyl-carrier protein]. Dodecanoyl-[acyl-carrier protein] + NAD+ <=> trans-Dodec-2-enoyl-[acp] + NADH + H+ (R04724, EC 1.3.1.9). Catalysed by enoyl-[acyl-carrier protein] reductase II: AZF37_09100.
Step 21: Dodecanoyl-[acyl-carrier protein] + Malonyl-[acyl-carrier protein] => 3-Oxotetradecanoyl-[acp]. Dodecanoyl-[acyl-carrier protein] + Malonyl-[acyl-carrier protein] <=> 3-Oxotetradecanoyl-[acp] + CO2 + Acyl-carrier protein (R04726, EC 2.3.1.179). Catalysed by 3-oxoacyl-[acyl-carrier-protein] synthase II: AZF37_09085.
Step 22: 3-Oxotetradecanoyl-[acp] <=> (3R)-3-Hydroxytetradecanoyl-[acyl-carrier protein]. (3R)-3-Hydroxytetradecanoyl-[acyl-carrier protein] + NADP+ <=> 3-Oxotetradecanoyl-[acp] + NADPH + H+ (R04566, EC 1.1.1.100). Catalysed by 3-oxoacyl-[acyl-carrier protein] reductase: AZF37_00395, AZF37_01270, AZF37_09090.
Step 23: (3R)-3-Hydroxytetradecanoyl-[acyl-carrier protein] <=> trans-Tetradec-2-enoyl-[acp]. (3R)-3-Hydroxytetradecanoyl-[acyl-carrier protein] <=> trans-Tetradec-2-enoyl-[acp] + H2O (R04568, EC 4.2.1.59). Catalysed by 3-hydroxyacyl-[acyl-carrier-protein] dehydratase: AZF37_09080.
Step 24: trans-Tetradec-2-enoyl-[acp] <=> Tetradecanoyl-[acp]. Tetradecanoyl-[acp] + NAD+ <=> trans-Tetradec-2-enoyl-[acp] + NADH + H+ (R04966, EC 1.3.1.9). Catalysed by enoyl-[acyl-carrier protein] reductase II: AZF37_09100.
Step 25: Tetradecanoyl-[acp] + Malonyl-[acyl-carrier protein] => 3-Oxohexadecanoyl-[acp]. Tetradecanoyl-[acp] + Malonyl-[acyl-carrier protein] <=> 3-Oxohexadecanoyl-[acp] + CO2 + Acyl-carrier protein (R04968, EC 2.3.1.179). Catalysed by 3-oxoacyl-[acyl-carrier-protein] synthase II: AZF37_09085.
Step 26: 3-Oxohexadecanoyl-[acp] <=> (3R)-3-Hydroxypalmitoyl-[acyl-carrier protein]. (3R)-3-Hydroxypalmitoyl-[acyl-carrier protein] + NADP+ <=> 3-Oxohexadecanoyl-[acp] + NADPH + H+ (R04543, EC 1.1.1.100). Catalysed by 3-oxoacyl-[acyl-carrier protein] reductase: AZF37_00395, AZF37_01270, AZF37_09090.
Step 27: (3R)-3-Hydroxypalmitoyl-[acyl-carrier protein] <=> trans-Hexadec-2-enoyl-[acp]. (3R)-3-Hydroxypalmitoyl-[acyl-carrier protein] <=> trans-Hexadec-2-enoyl-[acp] + H2O (R04544, EC 4.2.1.59). Catalysed by 3-hydroxyacyl-[acyl-carrier-protein] dehydratase: AZF37_09080.
Step 28: trans-Hexadec-2-enoyl-[acp] <=> Hexadecanoyl-[acp]. Hexadecanoyl-[acp] + NAD+ <=> trans-Hexadec-2-enoyl-[acp] + NADH + H+ (R04969, EC 1.3.1.9). Catalysed by enoyl-[acyl-carrier protein] reductase II: AZF37_09100.

Reaction sequence 2 (genes listed for only part of it)
Step 1: Acetyl-CoA <=> Malonyl-CoA. ATP + Acetyl-CoA + HCO3- <=> ADP + Orthophosphate + Malonyl-CoA (R00742, EC 6.4.1.2). Catalysed by acetyl-CoA carboxylase, biotin carboxylase subunit: AZF37_04085, AZF37_09125; acetyl-CoA carboxylase carboxyl transferase subunit alpha: AZF37_09115; acetyl-CoA carboxylase carboxyl transferase subunit beta: AZF37_09120.
Step 2: Malonyl-CoA => Malonyl-[acyl-carrier protein]. Malonyl-CoA + Acyl-carrier protein <=> CoA + Malonyl-[acyl-carrier protein] (R01626, EC 2.3.1.39). Catalysed by [acyl-carrier-protein] S-malonyltransferase: AZF37_09095.
Step 3: From the substrate of step 1: Acetyl-CoA => Acetyl-[acyl-carrier protein]. Reaction R01624.
Step 4: Acetyl-[acyl-carrier protein] + Malonyl-[acyl-carrier protein] => Acetoacetyl-[acp]. Reaction R04355 (AZF37_09085), as in step 1 of reaction sequence 1.
Alternative to steps 3-4: Acetyl-CoA + Malonyl-[acyl-carrier protein] => Acetoacetyl-[acp]. Acetyl-CoA + Malonyl-[acyl-carrier protein] <=> Acetoacetyl-[acp] + CoA + CO2 (R10707, EC 2.3.1.180). Catalysed by 3-oxoacyl-[acyl-carrier-protein] synthase III: AZF37_09110.

Further reactions
Acyl-[acyl-carrier protein] + Malonyl-[acyl-carrier protein] => 3-Oxoacyl-[acyl-carrier protein]. Acyl-[acyl-carrier protein] + Malonyl-[acyl-carrier protein] <=> 3-Oxoacyl-[acyl-carrier protein] + CO2 + Acyl-carrier protein (R02768, EC 2.3.1.179). Catalysed by 3-oxoacyl-[acyl-carrier-protein] synthase II: AZF37_09085.
3-Oxoacyl-[acyl-carrier protein] <=> (3R)-3-Hydroxyacyl-[acyl-carrier protein]. (3R)-3-Hydroxyacyl-[acyl-carrier protein] + NADP+ <=> 3-Oxoacyl-[acyl-carrier protein] + NADPH + H+ (R02767, EC 1.1.1.100). Catalysed by 3-oxoacyl-[acyl-carrier protein] reductase: AZF37_00395, AZF37_01270, AZF37_09090.
(3R)-3-Hydroxyacyl-[acyl-carrier protein] <=> trans-2,3-Dehydroacyl-[acyl-carrier protein]. (3R)-3-Hydroxyacyl-[acyl-carrier protein] <=> trans-2,3-Dehydroacyl-[acyl-carrier protein] + H2O (R10208, EC 4.2.1.59). Catalysed by 3-hydroxyacyl-[acyl-carrier-protein] dehydratase: AZF37_09080.
trans-2,3-Dehydroacyl-[acyl-carrier protein] <=> Acyl-[acyl-carrier protein]. Acyl-[acyl-carrier protein] + NAD+ <=> trans-2,3-Dehydroacyl-[acyl-carrier protein] + NADH + H+ (R01403, EC 1.3.1.9). Catalysed by enoyl-[acyl-carrier protein] reductase II: AZF37_09100.
Hexadecanoyl-[acp] + Malonyl-[acyl-carrier protein] => 3-Oxostearoyl-[acp]. Hexadecanoyl-[acp] + Malonyl-[acyl-carrier protein] <=> 3-Oxostearoyl-[acp] + Acyl-carrier protein + CO2 (R07762, EC 2.3.1.179). Catalysed by 3-oxoacyl-[acyl-carrier-protein] synthase II: AZF37_09085.
3-Oxostearoyl-[acp] <=> (3R)-3-Hydroxyoctadecanoyl-[acyl-carrier protein]. 3-Oxostearoyl-[acp] + NADPH + H+ <=> (3R)-3-Hydroxyoctadecanoyl-[acyl-carrier protein] + NADP+ (R07763, EC 1.1.1.100). Catalysed by 3-oxoacyl-[acyl-carrier protein] reductase: AZF37_00395, AZF37_01270, AZF37_09090.
(3R)-3-Hydroxyoctadecanoyl-[acyl-carrier protein] <=> (2E)-Octadecenoyl-[acp]. (3R)-3-Hydroxyoctadecanoyl-[acyl-carrier protein] <=> (2E)-Octadecenoyl-[acp] + H2O (R07764, EC 2.3.1.-, 4.2.1.-). Catalysed by 3-hydroxyacyl-[acyl-carrier-protein] dehydratase: AZF37_09080.
(2E)-Octadecenoyl-[acp] <=> Octadecanoyl-[acyl-carrier protein]. (2E)-Octadecenoyl-[acp] + NADH + H+ <=> Octadecanoyl-[acyl-carrier protein] + NAD+ (R07765, EC 1.3.1.9). Catalysed by enoyl-[acyl-carrier protein] reductase II: AZF37_09100.

Name of this pathway: Fatty acid biosynthesis - Endosymbiont 'TC1' of Trimyema compressum
KEGG pathway ett00061
Class: Metabolism > Lipid metabolism

Modules complete in this genome
Fatty acid biosynthesis, elongation (M00083)
